Tyrosine, Tryptophan, and Phenylalanine Metabolism in Erwinia teleogrylli SCU B244
Subsystem of EMBL GEMs Erwinia teleogrylli SCU B244, a genome-scale metabolic model of Erwinia teleogrylli SCU B244. It holds 20 reactions and 28 genes.
The model file names no subsystems; reactions are grouped by the subsystem or pathway that their identifiers have in BiGG, VMH, KEGG or MetaCyc, so a group may be only a fragment of its pathway.

1. 3-deoxy-D-arabino-heptulosonate 7-phosphate synthetase (DDPA), EC 2.5.1.54
   D-Erythrose 4-phosphate + H2O + Phosphoenolpyruvate → 2-Dehydro-3-deoxy-D-arabino-heptonate 7-phosphate + Phosphate  (cytosol)
   Genes: WP_058909836.1 or WP_058913606.1 or WP_058914419.1

2. 3-dehydroquinate synthase (DHQS), EC 4.2.3.4
   2-Dehydro-3-deoxy-D-arabino-heptonate 7-phosphate → 3-Dehydroquinate + Phosphate  (cytosol)
   Genes: WP_058910373.1

3. 3-dehydroquinate dehydratase, irreversible (DHQTi), EC 4.2.1.10
   3-Dehydroquinate → 3-Dehydroshikimate + H2O  (cytosol)
   Genes: WP_058911076.1

4. Shikimate dehydrogenase (SHK3Dr), EC 1.1.1.282
   3-Dehydroshikimate + H+ + NADPH ⇌ NADP+ + Shikimate  (cytosol)
   Genes: WP_058912398.1 or WP_058914322.1

5. Shikimate kinase (SHKK), EC 2.7.1.71
   ATP + Shikimate → ADP + H+ + Shikimate 5-phosphate  (cytosol)
   Genes: WP_058910374.1 or WP_058911505.1

6. 3-phosphoshikimate 1-carboxyvinyltransferase (PSCVT), EC 2.5.1.19
   Phosphoenolpyruvate + Shikimate 5-phosphate ⇌ 5-O-(1-Carboxyvinyl)-3-phosphoshikimate + Phosphate  (cytosol)
   Genes: WP_058913177.1

7. Chorismate synthase (CHORS), EC 4.2.3.5
   5-O-(1-Carboxyvinyl)-3-phosphoshikimate → Chorismate + Phosphate  (cytosol)
   Genes: WP_058912725.1

8. Anthranilate synthase (ANS), EC 4.1.3.27
   Chorismate + L-Glutamine → Anthranilate + L-Glutamate + H+ + Pyruvate  (cytosol)
   Genes: WP_058910281.1 and WP_058910282.1

9. Anthranilate phosphoribosyltransferase (ANPRT), EC 2.4.2.18
   Anthranilate + 5-Phospho-alpha-D-ribose 1-diphosphate → Diphosphate + N-(5-Phospho-D-ribosyl)anthranilate  (cytosol)
   Genes: WP_058910282.1 or WP_058913892.1

10. Phosphoribosylanthranilate isomerase (irreversible) (PRAIi), EC 5.3.1.24
   N-(5-Phospho-D-ribosyl)anthranilate → 1-(2-Carboxyphenylamino)-1-deoxy-D-ribulose 5-phosphate  (cytosol)
   Genes: WP_058910336.1

11. Indole-3-glycerol-phosphate synthase (IGPS), EC 4.1.1.48
   1-(2-Carboxyphenylamino)-1-deoxy-D-ribulose 5-phosphate + H+ → C'-(3-Indolyl)-glycerol 3-phosphate + CO2 + H2O  (cytosol)
   Genes: WP_058910336.1

12. Tryptophan synthase (indoleglycerol phosphate) (TRPS1), EC 4.2.1.20
   C'-(3-Indolyl)-glycerol 3-phosphate + L-Serine → Glyceraldehyde 3-phosphate + H2O + L-Tryptophan  (cytosol)
   Genes: WP_058910283.1 and WP_058910284.1

13. Tryptophan synthase (indoleglycerol phosphate) (TRPS3), EC 4.2.1.20
   C'-(3-Indolyl)-glycerol 3-phosphate → Glyceraldehyde 3-phosphate + Indole  (cytosol)
   Genes: WP_058910283.1 and WP_058910284.1

14. Tryptophan synthase (indole) (TRPS2), EC 4.2.1.20
   Indole + L-Serine → H2O + L-Tryptophan  (cytosol)
   Genes: WP_058910283.1 and WP_058910284.1

15. Phenylalanine transaminase (PHETA1), EC 2.6.1.9
   2-Oxoglutarate + L-Phenylalanine ⇌ L-Glutamate + Phenylpyruvate  (cytosol)
   Genes: WP_058909885.1 or WP_058910042.1 or WP_058911570.1 or WP_058911742.1 or WP_058911754.1 or WP_058912127.1 or WP_058912432.1 or WP_058913118.1

16. Tyrosine transaminase (TYRTA), EC 2.6.1.1, 2.6.1.5, 2.6.1.57
   2-Oxoglutarate + L-Tyrosine ⇌ 3-(4-Hydroxyphenyl)pyruvate + L-Glutamate  (cytosol)
   Genes: WP_058910042.1 or WP_058911570.1 or WP_058911742.1 or WP_058912127.1 or WP_058912432.1 or WP_058913118.1

17. Chorismate mutase (CHORM), EC 5.4.99.5
   Chorismate → Prephenate  (cytosol)
   Genes: WP_058914420.1 or WP_058914421.1

18. Prephenate dehydrogenase (PPND), EC 1.3.1.12
   NAD+ + Prephenate → 3-(4-Hydroxyphenyl)pyruvate + CO2 + NADH  (cytosol)
   Genes: WP_058914420.1

19. Prephenate dehydratase (PPNDH), EC 4.2.1.91
   H+ + Prephenate → CO2 + H2O + Phenylpyruvate  (cytosol)
   Genes: WP_058914421.1

20. Phospho-L-tyrosine phosphatase (periplasmic) (TYRPpp)
   H2O + Phosphotyrosine → Phosphate + L-Tyrosine  (periplasm)
   Genes: WP_058912433.1